A KEGG organism pathway
Organism: Geoalkalibacter subterraneus (Prokaryotes > Bacteria > Thermodesulfobacteriota > Geoalkalibacter)
Projected from a reference pathway through KEGG orthologs, so not all of it need apply to this organism.

Reaction sequence 1 (genes listed for only part of it):
Step 1: D-Glucose 1-phosphate => ADP-glucose. Reaction R00948. No gene is listed for this step.
Step 2: ADP-glucose => Amylose. ADP-glucose + Amylose <=> ADP + Amylose (R02421, EC 2.4.1.21). Catalysed by starch synthase: GSUB_01835, GSUB_13655.
Step 3: Amylose <=> Starch (R02110, EC 2.4.1.18). Catalysed by 1,4-alpha-glucan branching enzyme: GSUB_00335.
Step 4: Starch => Maltodextrin. Starch + n H2O <=> (n+1) Maltodextrin (R11261, EC 3.2.1.68). Catalysed by isoamylase: GSUB_11510.
Step 5: Maltodextrin <=> 1-alpha-D-[(1->4)-alpha-D-Glucosyl](n-1)-alpha-D-glucopyranoside (R01824, EC 5.4.99.15). Catalysed by (1->4)-alpha-D-glucan 1-alpha-D-glucosylmutase: GSUB_03530.
Step 6: 1-alpha-D-[(1->4)-alpha-D-Glucosyl](n-1)-alpha-D-glucopyranoside => alpha,alpha-Trehalose. 1-alpha-D-[(1->4)-alpha-D-Glucosyl](n-1)-alpha-D-glucopyranoside + H2O <=> alpha,alpha-Trehalose + Maltodextrin (R11256, EC 3.2.1.141). Catalysed by maltooligosyltrehalose trehalohydrolase: GSUB_03540.

Further reactions:
- Starch => D-Glucose 1-phosphate. Starch + Orthophosphate <=> Amylose + D-Glucose 1-phosphate (R02111, EC 2.4.1.1). Catalysed by glycogen phosphorylase: GSUB_03270, GSUB_08910; 4-alpha-glucanotransferase: GSUB_03915.
- D-Glucose => D-Glucose 6-phosphate. ATP + D-Glucose <=> ADP + D-Glucose 6-phosphate (R00299, EC 2.7.1.2). Catalysed by glucokinase: GSUB_06770.
- D-Glucose 6-phosphate <=> D-Fructose 6-phosphate (R00771, EC 5.3.1.9). Catalysed by glucose-6-phosphate isomerase: pgi (GSUB_01630).
- UDP-glucose + D-Glucose 6-phosphate => alpha,alpha'-Trehalose 6-phosphate. UDP-glucose + alpha-D-Glucose 6-phosphate <=> UDP + alpha,alpha'-Trehalose 6-phosphate (R02737, EC 2.4.1.15). Catalysed by trehalose 6-phosphate synthase/phosphatase: GSUB_15955.
- alpha,alpha'-Trehalose 6-phosphate => alpha,alpha-Trehalose. alpha,alpha'-Trehalose 6-phosphate + H2O <=> alpha,alpha-Trehalose + Orthophosphate (R02778, EC 3.1.3.12). Catalysed by trehalose 6-phosphate phosphatase: GSUB_09290; trehalose 6-phosphate synthase/phosphatase: GSUB_15955.
- alpha-Maltose 1-phosphate => Amylose. alpha-Maltose 1-phosphate + Amylose(n) <=> Orthophosphate + Amylose(n+2) (R09994, EC 2.4.99.16). Catalysed by starch synthase (maltosyl-transferring): GSUB_03550.
- Starch <=> Dextrin + Maltose (R02112, EC 3.2.1.1). Catalysed by maltose alpha-D-glucosyltransferase / alpha-amylase: GSUB_03545.
- Maltose <=> alpha,alpha-Trehalose (R01557, EC 5.4.99.16). Catalysed by maltose alpha-D-glucosyltransferase / alpha-amylase: GSUB_03545.
- Maltose => D-Glucose + Amylose. Amylose + n D-Glucose <=> n Maltose (R05196, EC 2.4.1.25). Catalysed by 4-alpha-glucanotransferase: GSUB_03915.
- Maltodextrin => Maltose. Maltodextrin + H2O <=> Maltose (R11262, EC 3.2.1.1). Catalysed by maltose alpha-D-glucosyltransferase / alpha-amylase: GSUB_03545.

This pathway is Starch and sucrose metabolism - Geoalkalibacter subterraneus.
KEGG pathway gsb00500
Class: Metabolism > Carbohydrate metabolism
